AMP biosynthesis via de novo pathway in Intrasporangium chromatireducens Q5-1

Class: Purine metabolism. Proteins placed by automatic annotation (unreviewed entries).

Sub-pathway: AMP from IMP
Step 1 of 2: adenylosuccinate synthase (EC 6.3.4.4). Genes: purA (N864_15850, W9GD25)
  IMP + L-aspartate + GTP = N(6)-(1,2-dicarboxyethyl)-AMP + GDP + phosphate + 2 H(+) [RHEA:15753]
Step 2 of 2: adenylosuccinate lyase (EC 4.3.2.2). Genes: N864_04245 (W9GR49)
  N(6)-(1,2-dicarboxyethyl)-AMP = fumarate + AMP [RHEA:16853]
  (2S)-2-[5-amino-1-(5-phospho-beta-D-ribosyl)imidazole-4-carboxamido]succinate = 5-amino-1-(5-phospho-beta-D-ribosyl)imidazole-4-carboxamide + fumarate [RHEA:23920]
